L-phenylalanine degradation in Ruegeria marina

Class: Amino-acid degradation. Proteins placed by automatic annotation (unreviewed entries).

Other members. Genes: SAMN04488239_103199 (A0A1G6NRS2)
